# Protein modification > lipidation > glycophosphatidylinositol (GPI) anchor addition > GPI transamidase complex > component PIG-T

Organism: Beta vulgaris
Source: MapMan bin assignment (PLAZA 5.0)

Genes assigned to this bin (1):
- EL10Ac7g17867

Identifier: 18.3.4.2.3
Parent bin: Protein modification > lipidation > glycophosphatidylinositol (GPI) anchor addition > GPI transamidase complex
